Citrate cycle (TCA cycle) - Mycoplasmopsis fermentans M64
KEGG pathway mfm00020
Organism: Mycoplasmopsis fermentans M64 (Prokaryotes > Bacteria > Mycoplasmatota > Mycoplasmopsis)
Genes are placed on KEGG's reference pathway by orthology. The organism may not use every step.
Class: Metabolism > Carbohydrate metabolism

Pyruvate oxidation, pyruvate => acetyl-CoA (module M00307, complete in this genome):
1. Pyruvate + Thiamin diphosphate => 2-(alpha-Hydroxyethyl)thiamine diphosphate. Pyruvate + Thiamin diphosphate <=> 2-(alpha-Hydroxyethyl)thiamine diphosphate + CO2 (R00014, EC 1.2.4.1). Catalysed by pyruvate dehydrogenase E1 component subunit alpha: pdhA (MfeM64YM_0830); pyruvate dehydrogenase E1 component subunit beta: pdhB (MfeM64YM_0829).
2. 2-(alpha-Hydroxyethyl)thiamine diphosphate + Enzyme N6-(lipoyl)lysine <=> [Dihydrolipoyllysine-residue acetyltransferase] S-acetyldihydrolipoyllysine + Thiamin diphosphate (R03270, EC 1.2.4.1). Catalysed by pyruvate dehydrogenase E1 component subunit alpha: pdhA; pyruvate dehydrogenase E1 component subunit beta: pdhB.
3. [Dihydrolipoyllysine-residue acetyltransferase] S-acetyldihydrolipoyllysine <=> Acetyl-CoA + Enzyme N6-(dihydrolipoyl)lysine. Acetyl-CoA + Enzyme N6-(dihydrolipoyl)lysine <=> CoA + [Dihydrolipoyllysine-residue acetyltransferase] S-acetyldihydrolipoyllysine (R02569, EC 2.3.1.12). Catalysed by pyruvate dehydrogenase E2 component (dihydrolipoyllysine-residue acetyltransferase): pdhC (MfeM64YM_0828).
* Alternative to steps 1-3: Pyruvate => Acetyl-CoA. Pyruvate + CoA + NAD+ <=> Acetyl-CoA + CO2 + NADH + H+ (R00209, EC 1.2.1.104). Catalysed by pyruvate dehydrogenase E1 component subunit alpha: pdhA; pyruvate dehydrogenase E1 component subunit beta: pdhB; dihydrolipoyl dehydrogenase: pdhD (MfeM64YM_0827); pyruvate dehydrogenase E2 component (dihydrolipoyllysine-residue acetyltransferase): pdhC.
4. Enzyme N6-(dihydrolipoyl)lysine <=> Enzyme N6-(lipoyl)lysine. Enzyme N6-(dihydrolipoyl)lysine + NAD+ <=> Enzyme N6-(lipoyl)lysine + NADH + H+ (R07618, EC 1.8.1.4). Catalysed by dihydrolipoyl dehydrogenase: pdhD.

Modules complete in this genome:
* Pyruvate oxidation, pyruvate => acetyl-CoA (M00307)
